Organism: Strongylocentrotus purpuratus. Proteins placed by automatic annotation (unreviewed entries).

Other members. Genes: LOC115918383 (A0A7M7N6D1), LOC579975 (A0A7M7TGM5)

Pathway: pyridoxal 5'-phosphate salvage (cofactor metabolism) in Strongylocentrotus purpuratus.
